PHAs Metabolism in Erythrobacter luteus KA37
Subsystem of EMBL GEMs Erythrobacter luteus KA37, a genome-scale metabolic model of Erythrobacter luteus KA37. It holds 14 reactions and 2 genes.
The model file names no subsystems; reactions are grouped by the subsystem or pathway that their identifiers have in BiGG, VMH, KEGG or MetaCyc, so a group may be only a fragment of its pathway.

reaction | equation | compartment | EC | gene rule | PMID
DPHAPC100 | CoA + C10:0-Medium-chain length Polyhydroxyalkanoate. → (R)-Hydroxydecanoyl-CoA + Medium-chain length Polyhydroxyalkanoate growing. | cytosol | - | WP_047002773.1 | -
PHAPC100 | (R)-Hydroxydecanoyl-CoA + Medium-chain length Polyhydroxyalkanoate growing. → CoA + C10:0-Medium-chain length Polyhydroxyalkanoate. | cytosol | - | WP_047004856.1 | -
PHAPC120 | (R)-3-Hydroxydodecanoyl-CoA + Medium-chain length Polyhydroxyalkanoate growing. → CoA + C12:0-Medium-chain length Polyhydroxyalkanoate. | cytosol | - | WP_047004856.1 | -
DPHAPC120 | CoA + C12:0-Medium-chain length Polyhydroxyalkanoate. → (R)-3-Hydroxydodecanoyl-CoA + Medium-chain length Polyhydroxyalkanoate growing. | cytosol | - | WP_047002773.1 | -
PHAPC121 | (R)-Hydroxydodecanoyl-5-en-CoA + Medium-chain length Polyhydroxyalkanoate growing. → CoA + C12:1-Medium-chain length Polyhydroxyalkanoate. | cytosol | - | WP_047004856.1 | -
DPHAPC121 | CoA + C12:1-Medium-chain length Polyhydroxyalkanoate. → (R)-Hydroxydodecanoyl-5-en-CoA + Medium-chain length Polyhydroxyalkanoate growing. | cytosol | - | WP_047002773.1 | -
PHAPC140 | (R)-3-hydroxytetradecanoyl-coa + Medium-chain length Polyhydroxyalkanoate growing. → CoA + C14:0-Medium-chain length Polyhydroxyalkanoate. | cytosol | - | WP_047004856.1 | -
DPHAPC140 | CoA + C14:0-Medium-chain length Polyhydroxyalkanoate. → (R)-3-hydroxytetradecanoyl-coa + Medium-chain length Polyhydroxyalkanoate growing. | cytosol | - | WP_047002773.1 | -
PHAPC141 | (R)-3-hydroxy-cis-myristol-7-eoyl-CoA + Medium-chain length Polyhydroxyalkanoate growing. → CoA + C14:1-Medium-chain length Polyhydroxyalkanoate. | cytosol | - | WP_047004856.1 | -
DPHAPC141 | CoA + C14:1-Medium-chain length Polyhydroxyalkanoate. → (R)-3-hydroxy-cis-myristol-7-eoyl-CoA + Medium-chain length Polyhydroxyalkanoate growing. | cytosol | - | WP_047002773.1 | -
PHAPC60 | (R)-Hydroxyhexanoyl-CoA + Medium-chain length Polyhydroxyalkanoate growing. → CoA + C6:0-Medium-chain length Polyhydroxyalkanoate | cytosol | - | WP_047004856.1 | -
DPHAPC60 | CoA + C6:0-Medium-chain length Polyhydroxyalkanoate → (R)-Hydroxyhexanoyl-CoA + Medium-chain length Polyhydroxyalkanoate growing. | cytosol | - | WP_047002773.1 | -
PHAPC80 | (R)-Hydroxyoctanoyl-CoA + Medium-chain length Polyhydroxyalkanoate growing. → CoA + C8:0-Medium-chain length Polyhydroxyalkanoate. | cytosol | - | WP_047004856.1 | -
DPHAPC80 | CoA + C8:0-Medium-chain length Polyhydroxyalkanoate. → (R)-Hydroxyoctanoyl-CoA + Medium-chain length Polyhydroxyalkanoate growing. | cytosol | - | WP_047002773.1 | -

Genes: WP_047002773.1, WP_047004856.1